7,8-dihydroneopterin triphosphate biosynthesis in Actinopolyspora biskrensis

Class: Cofactor biosynthesis. Proteins placed by automatic annotation (unreviewed entries).

Sub-pathway: 7,8-dihydroneopterin triphosphate from GTP
Step 1 of 1: GTP cyclohydrolase I (EC 3.5.4.16). Genes: folE (FHR84_003885, A0A852Z1X7)
  GTP + H2O = 7,8-dihydroneopterin 3'-triphosphate + formate + H(+) [RHEA:17473]
